Lipoprotein biosynthesis (diacylglyceryl transfer) in Desulfovibrio fairfieldensis

Class: Protein modification. Proteins placed by automatic annotation (unreviewed entries).

Member: phosphatidylglycerol--prolipoprotein diacylglyceryl transferase (EC 2.5.1.145). Genes: lgt (AXF13_00405, A0A0X8JH45)
  L-cysteinyl-[prolipoprotein] + a 1,2-diacyl-sn-glycero-3-phospho-(1'-sn-glycerol) = an S-1,2-diacyl-sn-glyceryl-L-cysteinyl-[prolipoprotein] + sn-glycerol 1-phosphate + H(+) [RHEA:56712]
